Organism: Physcomitrium patens. PlantSEED functional roles with their genes and reactions; genes were assigned by protein similarity to curated Arabidopsis enzymes.

Mitochondrial pyruvate carrier (TC 2.A.105)
  genes: Phpat.011G080900.1
  Pyruvate [outside] + H+ [outside] <=> Pyruvate [inside] + H+ [inside]

PlantSEED subsystem: Carboxylate transport.
Class: Central Carbon; Transport